S-adenosylmethioninamine biosynthesis in Thermodesulfovibrio aggregans

Class: Amine and polyamine biosynthesis. Proteins placed by automatic annotation (unreviewed entries).

Sub-pathway: S-adenosylmethioninamine from S-adenosyl-L-methionine
Step 1 of 1: adenosylmethionine decarboxylase (EC 4.1.1.50). Genes: speH (TAGGR_1285, A0A0U9HLZ6)
  S-adenosyl-L-methionine + H(+) = S-adenosyl 3-(methylsulfanyl)propylamine + CO2 [RHEA:15981]
